Biosynthesis of unsaturated fatty acids - Psychrobacter cibarius
KEGG pathway pcia01040
Organism: Psychrobacter cibarius (Prokaryotes > Bacteria > other Gammaproteobacteria > Psychrobacter)
The steps and any description are KEGG's general ones. This genome's genes are matched to them by orthology.
Class: Metabolism > Lipid metabolism

## Reactions
* Palmitoyl-CoA => Hexadecanoic acid. Palmitoyl-CoA + H2O <=> CoA + Hexadecanoic acid (R01274, EC 3.1.2.2, 3.1.2.20, 3.1.2.-). Catalysed by acyl-CoA thioesterase I: Q6344_14250; acyl-CoA thioesterase II: Q6344_13395.
* Stearoyl-CoA => Oleoyl-CoA. Stearoyl-CoA + 2 Ferrocytochrome b5 + Oxygen + 2 H+ <=> Oleoyl-CoA + 2 Ferricytochrome b5 + 2 H2O (R02222, EC 1.14.19.1). Catalysed by stearoyl-CoA desaturase (Delta-9 desaturase): Q6344_08075.
* Links Stearoyl-CoA and Oleoyl-CoA. Stearoyl-CoA + NADPH + H+ + Oxygen <=> Oleoyl-CoA + NADP+ + 2 H2O (R12048, EC 1.14.19.-). Catalysed by NADPH-dependent stearoyl-CoA 9-desaturase: Q6344_00850; stearoyl-CoA 9-desaturase NADPH oxidoreductase: Q6344_00855.
* Palmitoyl-CoA => Palmitoleoyl-CoA. Palmitoyl-CoA + 2 Ferrocytochrome b5 + Oxygen + 2 H+ <=> Palmitoleoyl-CoA + 2 Ferricytochrome b5 + 2 H2O (R12173, EC 1.14.19.1). Catalysed by stearoyl-CoA desaturase (Delta-9 desaturase): Q6344_08075.
